# Fatty acid biosynthesis - Shewanella maritima
KEGG pathway smai00061
Organism: Shewanella maritima (Prokaryotes > Bacteria > other Gammaproteobacteria > Shewanella)
The steps and any description are KEGG's general ones. This genome's genes are matched to them by orthology.
Class: Metabolism > Lipid metabolism

[Fatty acid biosynthesis, elongation (module M00083, complete in this genome)]
(1) Acetyl-[acyl-carrier protein] + Malonyl-[acyl-carrier protein] => Acetoacetyl-[acp]. Acetyl-[acyl-carrier protein] + Malonyl-[acyl-carrier protein] <=> Acetoacetyl-[acp] + CO2 + Acyl-carrier protein (R04355, EC 2.3.1.179, 2.3.1.41). Catalysed by 3-oxoacyl-[acyl-carrier-protein] synthase I: EXU30_02645, EXU30_04180; 3-oxoacyl-[acyl-carrier-protein] synthase II: fabF (EXU30_01290), EXU30_04195.
(2) Acetoacetyl-[acp] <=> (3R)-3-Hydroxybutanoyl-[acyl-carrier protein]. (3R)-3-Hydroxybutanoyl-[acyl-carrier protein] + NADP+ <=> Acetoacetyl-[acp] + NADPH + H+ (R04533, EC 1.1.1.100). Catalysed by 3-oxoacyl-[acyl-carrier protein] reductase: fabG (EXU30_01300), fabG (EXU30_04190), EXU30_17525.
(3) (3R)-3-Hydroxybutanoyl-[acyl-carrier protein] <=> But-2-enoyl-[acyl-carrier protein]. (3R)-3-Hydroxybutanoyl-[acyl-carrier protein] <=> But-2-enoyl-[acyl-carrier protein] + H2O (R04428, EC 4.2.1.59). Catalysed by 3-hydroxyacyl-[acyl-carrier protein] dehydratase / trans-2-decenoyl-[acyl-carrier protein] isomerase: fabA (EXU30_16615); 3-hydroxyacyl-[acyl-carrier-protein] dehydratase: fabZ (EXU30_17165).
(4) But-2-enoyl-[acyl-carrier protein] <=> Butyryl-[acp]. Butyryl-[acp] + NAD+ <=> But-2-enoyl-[acyl-carrier protein] + NADH + H+ (R04429, EC 1.3.1.9). Catalysed by enoyl-[acyl-carrier protein] reductase / trans-2-enoyl-CoA reductase (NAD+): EXU30_16980.
(5) Butyryl-[acp] + Malonyl-[acyl-carrier protein] => 3-Oxohexanoyl-[acp]. Butyryl-[acp] + Malonyl-[acyl-carrier protein] <=> 3-Oxohexanoyl-[acp] + CO2 + Acyl-carrier protein (R04952, EC 2.3.1.179, 2.3.1.41). Catalysed by 3-oxoacyl-[acyl-carrier-protein] synthase I: EXU30_02645, EXU30_04180; 3-oxoacyl-[acyl-carrier-protein] synthase II: fabF, EXU30_04195.
(6) 3-Oxohexanoyl-[acp] <=> (3R)-3-Hydroxyhexanoyl-[acyl-carrier protein]. (3R)-3-Hydroxyhexanoyl-[acyl-carrier protein] + NADP+ <=> 3-Oxohexanoyl-[acp] + NADPH + H+ (R04953, EC 1.1.1.100). Catalysed by 3-oxoacyl-[acyl-carrier protein] reductase: fabG, EXU30_17525.
(7) (3R)-3-Hydroxyhexanoyl-[acyl-carrier protein] <=> trans-Hex-2-enoyl-[acp]. (3R)-3-Hydroxyhexanoyl-[acyl-carrier protein] <=> trans-Hex-2-enoyl-[acp] + H2O (R04954, EC 4.2.1.59). Catalysed by 3-hydroxyacyl-[acyl-carrier protein] dehydratase / trans-2-decenoyl-[acyl-carrier protein] isomerase: fabA; 3-hydroxyacyl-[acyl-carrier-protein] dehydratase: fabZ.
(8) trans-Hex-2-enoyl-[acp] <=> Hexanoyl-[acp]. Hexanoyl-[acp] + NAD+ <=> trans-Hex-2-enoyl-[acp] + NADH + H+ (R04955, EC 1.3.1.9). Catalysed by enoyl-[acyl-carrier protein] reductase / trans-2-enoyl-CoA reductase (NAD+): EXU30_16980.
(9) Hexanoyl-[acp] + Malonyl-[acyl-carrier protein] => 3-Oxooctanoyl-[acp]. Hexanoyl-[acp] + Malonyl-[acyl-carrier protein] <=> 3-Oxooctanoyl-[acp] + CO2 + Acyl-carrier protein (R04957, EC 2.3.1.179, 2.3.1.41). Catalysed by 3-oxoacyl-[acyl-carrier-protein] synthase I: EXU30_02645, EXU30_04180; 3-oxoacyl-[acyl-carrier-protein] synthase II: fabF, EXU30_04195.
(10) 3-Oxooctanoyl-[acp] <=> (3R)-3-Hydroxyoctanoyl-[acyl-carrier protein]. (3R)-3-Hydroxyoctanoyl-[acyl-carrier protein] + NADP+ <=> 3-Oxooctanoyl-[acp] + NADPH + H+ (R04536, EC 1.1.1.100). Catalysed by 3-oxoacyl-[acyl-carrier protein] reductase: fabG, EXU30_17525.
(11) (3R)-3-Hydroxyoctanoyl-[acyl-carrier protein] <=> trans-Oct-2-enoyl-[acp]. (3R)-3-Hydroxyoctanoyl-[acyl-carrier protein] <=> trans-Oct-2-enoyl-[acp] + H2O (R04537, EC 4.2.1.59). Catalysed by 3-hydroxyacyl-[acyl-carrier protein] dehydratase / trans-2-decenoyl-[acyl-carrier protein] isomerase: fabA; 3-hydroxyacyl-[acyl-carrier-protein] dehydratase: fabZ.
(12) trans-Oct-2-enoyl-[acp] <=> Octanoyl-[acp]. Octanoyl-[acp] + NAD+ <=> trans-Oct-2-enoyl-[acp] + NADH + H+ (R04958, EC 1.3.1.9). Catalysed by enoyl-[acyl-carrier protein] reductase / trans-2-enoyl-CoA reductase (NAD+): EXU30_16980.
(13) Octanoyl-[acp] + Malonyl-[acyl-carrier protein] => 3-Oxodecanoyl-[acp]. Octanoyl-[acp] + Malonyl-[acyl-carrier protein] <=> 3-Oxodecanoyl-[acp] + CO2 + Acyl-carrier protein (R04960, EC 2.3.1.179, 2.3.1.41). Catalysed by 3-oxoacyl-[acyl-carrier-protein] synthase I: EXU30_02645, EXU30_04180; 3-oxoacyl-[acyl-carrier-protein] synthase II: fabF, EXU30_04195.
(14) 3-Oxodecanoyl-[acp] <=> (3R)-3-Hydroxydecanoyl-[acyl-carrier protein]. (3R)-3-Hydroxydecanoyl-[acyl-carrier protein] + NADP+ <=> 3-Oxodecanoyl-[acp] + NADPH (R04534, EC 1.1.1.100). Catalysed by 3-oxoacyl-[acyl-carrier protein] reductase: fabG, EXU30_17525.
(15) (3R)-3-Hydroxydecanoyl-[acyl-carrier protein] <=> trans-Dec-2-enoyl-[acp]. (3R)-3-Hydroxydecanoyl-[acyl-carrier protein] <=> trans-Dec-2-enoyl-[acp] + H2O (R04535, EC 4.2.1.59). Catalysed by 3-hydroxyacyl-[acyl-carrier protein] dehydratase / trans-2-decenoyl-[acyl-carrier protein] isomerase: fabA; 3-hydroxyacyl-[acyl-carrier-protein] dehydratase: fabZ.
(16) trans-Dec-2-enoyl-[acp] <=> Decanoyl-[acp]. Decanoyl-[acp] + NAD+ <=> trans-Dec-2-enoyl-[acp] + NADH + H+ (R04961, EC 1.3.1.9). Catalysed by enoyl-[acyl-carrier protein] reductase / trans-2-enoyl-CoA reductase (NAD+): EXU30_16980.
(17) Decanoyl-[acp] + Malonyl-[acyl-carrier protein] => 3-Oxododecanoyl-[acp]. Decanoyl-[acp] + Malonyl-[acyl-carrier protein] <=> 3-Oxododecanoyl-[acp] + CO2 + Acyl-carrier protein (R04963, EC 2.3.1.179, 2.3.1.41). Catalysed by 3-oxoacyl-[acyl-carrier-protein] synthase I: EXU30_02645, EXU30_04180; 3-oxoacyl-[acyl-carrier-protein] synthase II: fabF, EXU30_04195.
(18) 3-Oxododecanoyl-[acp] <=> (3R)-3-Hydroxydodecanoyl-[acyl-carrier protein]. (3R)-3-Hydroxydodecanoyl-[acyl-carrier protein] + NADP+ <=> 3-Oxododecanoyl-[acp] + NADPH + H+ (R04964, EC 1.1.1.100). Catalysed by 3-oxoacyl-[acyl-carrier protein] reductase: fabG, EXU30_17525.
(19) (3R)-3-Hydroxydodecanoyl-[acyl-carrier protein] <=> trans-Dodec-2-enoyl-[acp]. (3R)-3-Hydroxydodecanoyl-[acyl-carrier protein] <=> trans-Dodec-2-enoyl-[acp] + H2O (R04965, EC 4.2.1.59). Catalysed by 3-hydroxyacyl-[acyl-carrier protein] dehydratase / trans-2-decenoyl-[acyl-carrier protein] isomerase: fabA; 3-hydroxyacyl-[acyl-carrier-protein] dehydratase: fabZ.
(20) trans-Dodec-2-enoyl-[acp] <=> Dodecanoyl-[acyl-carrier protein]. Dodecanoyl-[acyl-carrier protein] + NAD+ <=> trans-Dodec-2-enoyl-[acp] + NADH + H+ (R04724, EC 1.3.1.9). Catalysed by enoyl-[acyl-carrier protein] reductase / trans-2-enoyl-CoA reductase (NAD+): EXU30_16980.
(21) Dodecanoyl-[acyl-carrier protein] + Malonyl-[acyl-carrier protein] => 3-Oxotetradecanoyl-[acp]. Dodecanoyl-[acyl-carrier protein] + Malonyl-[acyl-carrier protein] <=> 3-Oxotetradecanoyl-[acp] + CO2 + Acyl-carrier protein (R04726, EC 2.3.1.179, 2.3.1.41). Catalysed by 3-oxoacyl-[acyl-carrier-protein] synthase I: EXU30_02645, EXU30_04180; 3-oxoacyl-[acyl-carrier-protein] synthase II: fabF, EXU30_04195.
(22) 3-Oxotetradecanoyl-[acp] <=> (3R)-3-Hydroxytetradecanoyl-[acyl-carrier protein]. (3R)-3-Hydroxytetradecanoyl-[acyl-carrier protein] + NADP+ <=> 3-Oxotetradecanoyl-[acp] + NADPH + H+ (R04566, EC 1.1.1.100). Catalysed by 3-oxoacyl-[acyl-carrier protein] reductase: fabG, EXU30_17525.
(23) (3R)-3-Hydroxytetradecanoyl-[acyl-carrier protein] <=> trans-Tetradec-2-enoyl-[acp]. (3R)-3-Hydroxytetradecanoyl-[acyl-carrier protein] <=> trans-Tetradec-2-enoyl-[acp] + H2O (R04568, EC 4.2.1.59). Catalysed by 3-hydroxyacyl-[acyl-carrier protein] dehydratase / trans-2-decenoyl-[acyl-carrier protein] isomerase: fabA; 3-hydroxyacyl-[acyl-carrier-protein] dehydratase: fabZ.
(24) trans-Tetradec-2-enoyl-[acp] <=> Tetradecanoyl-[acp]. Tetradecanoyl-[acp] + NAD+ <=> trans-Tetradec-2-enoyl-[acp] + NADH + H+ (R04966, EC 1.3.1.9). Catalysed by enoyl-[acyl-carrier protein] reductase / trans-2-enoyl-CoA reductase (NAD+): EXU30_16980.
(25) Tetradecanoyl-[acp] + Malonyl-[acyl-carrier protein] => 3-Oxohexadecanoyl-[acp]. Tetradecanoyl-[acp] + Malonyl-[acyl-carrier protein] <=> 3-Oxohexadecanoyl-[acp] + CO2 + Acyl-carrier protein (R04968, EC 2.3.1.179, 2.3.1.41). Catalysed by 3-oxoacyl-[acyl-carrier-protein] synthase I: EXU30_02645, EXU30_04180; 3-oxoacyl-[acyl-carrier-protein] synthase II: fabF, EXU30_04195.
(26) 3-Oxohexadecanoyl-[acp] <=> (3R)-3-Hydroxypalmitoyl-[acyl-carrier protein]. (3R)-3-Hydroxypalmitoyl-[acyl-carrier protein] + NADP+ <=> 3-Oxohexadecanoyl-[acp] + NADPH + H+ (R04543, EC 1.1.1.100). Catalysed by 3-oxoacyl-[acyl-carrier protein] reductase: fabG, EXU30_17525.
(27) (3R)-3-Hydroxypalmitoyl-[acyl-carrier protein] <=> trans-Hexadec-2-enoyl-[acp]. (3R)-3-Hydroxypalmitoyl-[acyl-carrier protein] <=> trans-Hexadec-2-enoyl-[acp] + H2O (R04544, EC 4.2.1.59). Catalysed by 3-hydroxyacyl-[acyl-carrier protein] dehydratase / trans-2-decenoyl-[acyl-carrier protein] isomerase: fabA; 3-hydroxyacyl-[acyl-carrier-protein] dehydratase: fabZ.
(28) trans-Hexadec-2-enoyl-[acp] <=> Hexadecanoyl-[acp]. Hexadecanoyl-[acp] + NAD+ <=> trans-Hexadec-2-enoyl-[acp] + NADH + H+ (R04969, EC 1.3.1.9). Catalysed by enoyl-[acyl-carrier protein] reductase / trans-2-enoyl-CoA reductase (NAD+): EXU30_16980.

[Fatty acid biosynthesis, initiation (module M00082, partly present)]
(1) Acetyl-CoA <=> Malonyl-CoA. Reaction R00742. No gene is listed for this step.
(2) Malonyl-CoA => Malonyl-[acyl-carrier protein]. Malonyl-CoA + Acyl-carrier protein <=> CoA + Malonyl-[acyl-carrier protein] (R01626, EC 2.3.1.39). Catalysed by [acyl-carrier-protein] S-malonyltransferase: fabD (EXU30_01305).
(3) From the substrate of step 1: Acetyl-CoA => Acetyl-[acyl-carrier protein]. Reaction R01624. No gene is listed for this step.
(4) Acetyl-[acyl-carrier protein] + Malonyl-[acyl-carrier protein] => Acetoacetyl-[acp]. Reaction R04355 (EXU30_02645, EXU30_04180, fabF, EXU30_04195), as in step 1 of module M00083.
- Alternative to steps 3-4: Acetyl-CoA + Malonyl-[acyl-carrier protein] => Acetoacetyl-[acp]. Acetyl-CoA + Malonyl-[acyl-carrier protein] <=> Acetoacetyl-[acp] + CoA + CO2 (R10707, EC 2.3.1.180). Catalysed by 3-oxoacyl-[acyl-carrier-protein] synthase III: EXU30_01310, EXU30_13990, EXU30_17840.

[Further reactions]
- Hexadecanoic acid => Palmitoyl-CoA. ATP + Hexadecanoic acid + CoA <=> AMP + Palmitoyl-CoA + Diphosphate (R01280, EC 6.2.1.3). Catalysed by long-chain-fatty-acid---CoA ligase: EXU30_05885, EXU30_10750, EXU30_12560, EXU30_16005, fadD (EXU30_18900).
- Acyl-[acyl-carrier protein] + Malonyl-[acyl-carrier protein] => 3-Oxoacyl-[acyl-carrier protein]. Acyl-[acyl-carrier protein] + Malonyl-[acyl-carrier protein] <=> 3-Oxoacyl-[acyl-carrier protein] + CO2 + Acyl-carrier protein (R02768, EC 2.3.1.179, 2.3.1.41). Catalysed by 3-oxoacyl-[acyl-carrier-protein] synthase I: EXU30_02645, EXU30_04180; 3-oxoacyl-[acyl-carrier-protein] synthase II: fabF, EXU30_04195.
- 3-Oxoacyl-[acyl-carrier protein] <=> (3R)-3-Hydroxyacyl-[acyl-carrier protein]. (3R)-3-Hydroxyacyl-[acyl-carrier protein] + NADP+ <=> 3-Oxoacyl-[acyl-carrier protein] + NADPH + H+ (R02767, EC 1.1.1.100). Catalysed by 3-oxoacyl-[acyl-carrier protein] reductase: fabG, EXU30_17525.
- (3R)-3-Hydroxyacyl-[acyl-carrier protein] <=> trans-2,3-Dehydroacyl-[acyl-carrier protein]. (3R)-3-Hydroxyacyl-[acyl-carrier protein] <=> trans-2,3-Dehydroacyl-[acyl-carrier protein] + H2O (R10208, EC 4.2.1.59). Catalysed by 3-hydroxyacyl-[acyl-carrier protein] dehydratase / trans-2-decenoyl-[acyl-carrier protein] isomerase: fabA; 3-hydroxyacyl-[acyl-carrier-protein] dehydratase: fabZ.
- trans-2,3-Dehydroacyl-[acyl-carrier protein] <=> Acyl-[acyl-carrier protein]. Acyl-[acyl-carrier protein] + NAD+ <=> trans-2,3-Dehydroacyl-[acyl-carrier protein] + NADH + H+ (R01403, EC 1.3.1.9). Catalysed by enoyl-[acyl-carrier protein] reductase / trans-2-enoyl-CoA reductase (NAD+): EXU30_16980.
- Hexadecanoyl-[acp] + Malonyl-[acyl-carrier protein] => 3-Oxostearoyl-[acp]. Hexadecanoyl-[acp] + Malonyl-[acyl-carrier protein] <=> 3-Oxostearoyl-[acp] + Acyl-carrier protein + CO2 (R07762, EC 2.3.1.179, 2.3.1.41). Catalysed by 3-oxoacyl-[acyl-carrier-protein] synthase I: EXU30_02645, EXU30_04180; 3-oxoacyl-[acyl-carrier-protein] synthase II: fabF, EXU30_04195.
- 3-Oxostearoyl-[acp] <=> (3R)-3-Hydroxyoctadecanoyl-[acyl-carrier protein]. 3-Oxostearoyl-[acp] + NADPH + H+ <=> (3R)-3-Hydroxyoctadecanoyl-[acyl-carrier protein] + NADP+ (R07763, EC 1.1.1.100). Catalysed by 3-oxoacyl-[acyl-carrier protein] reductase: fabG, EXU30_17525.
- (3R)-3-Hydroxyoctadecanoyl-[acyl-carrier protein] <=> (2E)-Octadecenoyl-[acp]. (3R)-3-Hydroxyoctadecanoyl-[acyl-carrier protein] <=> (2E)-Octadecenoyl-[acp] + H2O (R07764, EC 2.3.1.-, 4.2.1.-). Catalysed by 3-hydroxyacyl-[acyl-carrier-protein] dehydratase: fabZ.
- trans-Dec-2-enoyl-[acp] <=> cis-Dec-3-enoyl-[acp] (R07639, EC 5.3.3.14). Catalysed by 3-hydroxyacyl-[acyl-carrier protein] dehydratase / trans-2-decenoyl-[acyl-carrier protein] isomerase: fabA.
- Long-chain fatty acid => Long-chain acyl-CoA. ATP + Long-chain fatty acid + CoA <=> AMP + Diphosphate + Long-chain acyl-CoA (R00390, EC 6.2.1.3). Catalysed by long-chain-fatty-acid---CoA ligase: EXU30_05885, EXU30_10750, EXU30_12560, EXU30_16005, fadD.

[Other genes on the map]
- EXU30_01295: acyl carrier protein [K02078]
- EXU30_04125: acyl carrier protein [K02078]
- EXU30_04130: acyl carrier protein [K02078]
- EXU30_19630: hypothetical protein [K02078]

[Modules complete in this genome]
- beta-Oxidation, acyl-CoA synthesis (M00086)
- Fatty acid biosynthesis, elongation (M00083)
